Organism: Medicago truncatula
Source: MapMan bin assignment (PLAZA 5.0)

Scaffold nucleoporin (1):
Medtr7g099880

Scaffold nucleoporin (1):
Medtr4g075330

Scaffold nucleoporin (1):
Medtr8g105290

Scaffold nucleoporin (2):
Medtr3g094760, Medtr7g109250

MapMan bin: Protein translocation > nucleus > nucleocytoplasmic transport > nuclear pore complex (NPC) > inner ring
Identifier: 23.5.1.1.2
Parent bin: Protein translocation > nucleus > nucleocytoplasmic transport > nuclear pore complex (NPC)
Child terms with annotated genes: Protein translocation > nucleus > nucleocytoplasmic transport > nuclear pore complex (NPC) > inner ring > scaffold nucleoporin (NUP205) (1); Protein translocation > nucleus > nucleocytoplasmic transport > nuclear pore complex (NPC) > inner ring > scaffold nucleoporin (NUP188) (1); Protein translocation > nucleus > nucleocytoplasmic transport > nuclear pore complex (NPC) > inner ring > scaffold nucleoporin (NUP155) (1); Protein translocation > nucleus > nucleocytoplasmic transport > nuclear pore complex (NPC) > inner ring > scaffold nucleoporin (CPR5) (2)
